Predicted complex AKAP12-HSPA12A-HSPA12B
Organism: Homo sapiens
Complex Portal accession: CPX-17551

Components:
- HSPA12A (Heat shock 70 kDa protein 12A, UniProt O43301)
- AKAP12 (A-kinase anchor protein 12, UniProt Q02952)
- HSPA12B (Heat shock 70 kDa protein 12B, UniProt Q96MM6)

hu.MAP: huMAP3_05163.1
Evidence: machine learning method evidence used in automatic assertion (ECO:0008004)